BMP2-WNT4-FOXO1 pathway in primary endometrial stromal cell differentiation
Danio rerio pathway, WikiPathways WP3876
This pathway was inferred from Homo sapiens pathway WP3876.gpml (WP3876_r137554) with a 84.0% conversion rate.
Classified as: stromal cell; Wnt signaling pathway

This pathway is based on figure 6 from Li et al. BMP2 is activated by cAMP which promotes WNT4 expression in Human Primary Endometrial Stromal Cells (HPESCs) through SMAD1/5/8. WNT4 then induces FOXO1 function through B-Catenin which indirectly stimulates HPESC differentiation. DKKs and SFRPs are activated by BMP2 inhibit WNT4 and stop downstream signaling.

Proteins on this pathway have targeted assays available via the CPTAC Assay Portal

How the pathway is wired (the order is not curated; it follows the arrows of the diagram):
1. cAMP -> bmp2b
2. bmp2b -> (sfrp1b, DKKs)
3. bmp2b -> wnt4 (promoted by SMAD-mediated signaling (SMAD8, smad5, smad1))
4. (sfrp1b, DKKs) -| wnt4
5. wnt4 -> foxo1b (catalysed by ctnnb2)
6. foxo1b -> wnt4
7. foxo1b -> FOXO1 Targets (dcn, sst1.1, bcl2l11, lft1)
8. FOXO1 Targets (dcn, sst1.1, bcl2l11, lft1) -> [Differentiation of Human Endometrial Stromal Cells]

Members (11): sfrp1b, dcn, bmp2b, sst1.1, bcl2l11, ctnnb2, wnt4, smad5, foxo1b, lft1, smad1

Compounds: cAMP

Linked pathways: Differentiation of Human Endometrial Stromal Cells
Notes on components:
- sfrp1b: Protein Family
- DKKs: Protein Family
References:
- Li Q et al. (2013) WNT4 acts downstream of BMP2 and functions via β-catenin signaling pathway to regulate human endometrial stromal celldifferentiation. Endocrinology. PMID 23142810